A KEGG organism pathway
Organism: Sinorhizobium americanum (Prokaryotes > Bacteria > Alphaproteobacteria > Sinorhizobium)
Projected from a reference pathway through KEGG orthologs, so not all of it need apply to this organism.

Reactions
  Benzoyl phosphate => Benzoate. Benzoyl phosphate + H2O <=> Benzoate + Orthophosphate (R01421, EC 3.6.1.7). Catalysed by acylphosphatase: acyP (SAMCFNEI73_pC0495).
  Crotonoyl-CoA => (S)-3-Hydroxybutanoyl-CoA. (S)-3-Hydroxybutanoyl-CoA <=> Crotonoyl-CoA + H2O (R03026, EC 4.2.1.17). Catalysed by enoyl-CoA hydratase: fadB (SAMCFNEI73_Ch0370).
  Thiobenzamide => Thiobenzamide S-oxide. Thiobenzamide + Oxygen + NADPH + H+ <=> Thiobenzamide S-oxide + NADP+ + H2O (R07836, EC 1.14.13.-). Catalysed by monooxygenase: SAMCFNEI73_pC0255.
  Thiobenzamide S-oxide => Thiobenzamide S,S-dioxide. Thiobenzamide S-oxide + NADPH + H+ + Oxygen <=> Thiobenzamide S,S-dioxide + NADP+ + H2O (R07837, EC 1.14.13.-). Catalysed by monooxygenase: SAMCFNEI73_pC0255.
  Benzonitrile => Benzamide. Benzonitrile + H2O <=> Benzamide (R05596, EC 4.2.1.84). Catalysed by nitrile hydratase subunit alpha: nthA (SAMCFNEI73_Ch2388); nitrile hydratase subunit beta: nthB (SAMCFNEI73_Ch2387).
  Benzamide => Benzoate. Benzamide + H2O <=> Benzoate + Ammonia (R05590, EC 3.5.1.4). Catalysed by amidase: SAMCFNEI73_Ch1943, SAMCFNEI73_pB0378, SAMCFNEI73_pC1520, SAMCFNEI73_pC1530.

Compounds on the reference map, across all species
Catechol; Anthranilate; Phenol; 4-Hydroxybenzoate; Benzoate; 2,3-Dihydroxybenzoate; 3,4-Dihydroxybenzoate; Benzaldehyde; Aniline; p-Benzoquinone; Benzoyl-CoA; Hydroquinone; 4-Aminobenzoate; 3-Hydroxyanthranilate; 4-Hydroxybenzaldehyde; 4-Hydroxy-3-methoxy-benzaldehyde; 4-Nitrophenol; Crotonoyl-CoA; 1,2,3-Trihydroxybenzene; (S)-3-Hydroxybutanoyl-CoA; Gallate; o-Methoxyphenol; (R)-Mandelate; (S)-Mandelate; 2-Aminophenol; alpha-Oxo-benzeneacetic acid; Phloroglucinol; 2-Maleylacetate; 4-Nitrocatechol; Anthraniloyl-CoA; 4-Hydroxyaniline; Hydroxylaminobenzene; Phenolic phosphate; Benzene-1,2,4-triol; 4-Hydroxybenzoyl-CoA; (S)-4-Hydroxymandelate; 4-Nitrophenyl phosphate; 4-Hydroxyphenylglyoxylate; 2-Pyrone-4,6-dicarboxylate; 2-Aminomuconate semialdehyde; (1E)-4-Oxobut-1-ene-1,2,4-tricarboxylate; 4-Carboxy-2-hydroxymuconate semialdehyde; 2-Amino-5-oxocyclohex-1-enecarbonyl-CoA; 3-O-Methylgallate; Benzoyl phosphate; Vanillyl alcohol; 4-Aminobenzenesulfonate; Terephthalate; Parathion; Aminoparathion; Paraoxon; Diethylthiophosphoric acid; Diethylphosphoric acid; Vanillate; 4-Carboxy-4'-sulfoazobenzene; 4-Sulfocatechol; 3-Sulfomuconate; 4-Sulfolactone; Dihydrophloroglucinol; Nitrobenzene; Nitrosobenzene; 2-Hydroxy-1,4-benzoquinone; (R)-Mandelamide; 1,4-Cyclohexanedione; Benzonitrile; Benzamide; Syringic acid; 3-Nitrophenol; 3-Hydroxyaminophenol; Aminohydroquinone; Phenylboronic acid; o-Nitrobenzoate; o-Hydroxylaminobenzoate; Cyclopropanecarboxylate; Cyclopropanecarboxyl-CoA; 3-Hydroxy-5-oxohexanoate; 3-Hydroxy-5-oxohexanoyl-CoA; Thiobenzamide; Thiobenzamide S-oxide; Thiobenzamide S,S-dioxide; 5-Carboxyvanillic acid; 4-Carboxy-2-hydroxy-6-methoxy-6-oxohexa-2,4-dienoate; 5,5'-Dehydrodivanillate; 2,2',3-Trihydroxy-3'-methoxy-5,5'-dicarboxybiphenyl; 4-[2-(5-Carboxy-2-hydroxy-3-methoxyphenyl)-2-oxoethylidene]-2-hydroxy-2-pentenedioate; 4-Aminocatechol; 4-Nitrobenzoate; 4-Hydroxylaminobenzoate

Name of this pathway: Aminobenzoate degradation - Sinorhizobium americanum
KEGG pathway same00627
Class: Metabolism > Xenobiotics biodegradation and metabolism

Related pathways
  Benzoate degradation; Tryptophan metabolism
